# Lysine degradation - Flagellimonas maritima
KEGG pathway spon00310
Organism: Flagellimonas maritima (Prokaryotes > Bacteria > Bacteroidota > Flagellimonas)
Projected from a reference pathway through KEGG orthologs, so not all of it need apply to this organism.
Class: Metabolism > Amino acid metabolism

## Reactions
5-Oxopentanoate <=> Glutarate. 5-Oxopentanoate + NAD+ + H2O <=> Glutarate + NADH + H+ (R02401, EC 1.2.1.20). Catalysed by succinate-semialdehyde dehydrogenase / glutarate-semialdehyde dehydrogenase: gabD (HME9304_02581).
Glutaryl-CoA => Crotonoyl-CoA. Glutaryl-CoA + Electron-transferring flavoprotein <=> Crotonoyl-CoA + Reduced electron-transferring flavoprotein + CO2 (R02488, EC 1.3.8.6). Catalysed by glutaryl-CoA dehydrogenase: gcdH (HME9304_01980).
Acetoacetyl-CoA => Acetyl-CoA. 2 Acetyl-CoA <=> CoA + Acetoacetyl-CoA (R00238, EC 2.3.1.9). Catalysed by acetyl-CoA C-acetyltransferase: atoB (HME9304_02770).
L-2-Aminoadipate 6-semialdehyde <=> L-2-Aminoadipate (R13037). Catalysed by L-aminoadipate-semialdehyde dehydrogenase: HME9304_01312.
[Dihydrolipoyllysine-residue succinyltransferase] S-glutaryldihydrolipoyllysine => Glutaryl-CoA. Glutaryl-CoA + Enzyme N6-(dihydrolipoyl)lysine <=> CoA + [Dihydrolipoyllysine-residue succinyltransferase] S-glutaryldihydrolipoyllysine (R02571, EC 2.3.1.61). Catalysed by 2-oxoglutarate dehydrogenase E2 component (dihydrolipoamide succinyltransferase): dlsT (HME9304_02063), HME9304_02525.
Enzyme N6-(dihydrolipoyl)lysine => Enzyme N6-(lipoyl)lysine. Enzyme N6-(dihydrolipoyl)lysine + NAD+ <=> Enzyme N6-(lipoyl)lysine + NADH + H+ (R07618, EC 1.8.1.4). Catalysed by dihydrolipoyl dehydrogenase: HME9304_02676, pdhD (HME9304_03314).
4-Trimethylammoniobutanal => 4-Trimethylammoniobutanoate. 4-Trimethylammoniobutanal + NAD+ + H2O <=> 4-Trimethylammoniobutanoate + NADH + H+ (R03283, EC 1.2.1.3). Catalysed by aldehyde dehydrogenase (NAD+): feaB (HME9304_02574).
